L-methionine biosynthesis via salvage pathway in Rhodovulum adriaticum

Class: Amino-acid biosynthesis. Proteins placed by automatic annotation (unreviewed entries).

Sub-pathway: S-methyl-5-thio-alpha-D-ribose 1-phosphate from S-methyl-5'-thioadenosine (phosphorylase route)
Step 1 of 1: S-methyl-5'-thioadenosine phosphorylase (EC 2.4.2.28). Genes: mtnP (EV656_105171, A0A4R2NMH5)
  S-methyl-5'-thioadenosine + phosphate = 5-(methylsulfanyl)-alpha-D-ribose 1-phosphate + adenine [RHEA:11852]

Sub-pathway: L-methionine from S-methyl-5-thio-alpha-D-ribose 1-phosphate
Step 1 of 6: S-methyl-5-thioribose-1-phosphate isomerase (EC 5.3.1.23). Genes: mtnA (EV656_105103, A0A4R2NMB3)
  5-(methylsulfanyl)-alpha-D-ribose 1-phosphate = 5-(methylsulfanyl)-D-ribulose 1-phosphate [RHEA:19989]
  5-deoxy-alpha-D-ribose 1-phosphate = 5-deoxy-D-ribulose 1-phosphate [RHEA:61296]
